Organism: Zea mays
Source: MapMan bin assignment (PLAZA 5.0)

Transceptor (4):
LOC100279242 LOC103630501 LOC103637664 LOC103637665

Signalling factor (2):
LOC100381684, LOC100279303

Signalling network (3):
LOC100381753, LOC103635017, LOC103649534

Transporter (5):
- LOC103626520 (high-affinity nitrate transporter 2.1)
- LOC103636218 (high-affinity nitrate transporter 2.3)
- LOC109944895 (probable high-affinity nitrate transporter 2.4)
- LOC542092 (nitrate transport 2)
- LOC606442 (putative high affinity nitrate transporter)

Regulatory factor (2):
- LOC778428 (high affinity nitrate transporter)
- LOC778437 (high affinity nitrate transporter)

MapMan bin: Nutrient uptake > nitrogen assimilation > nitrate uptake system
Identifier: 25.1.2
Parent bin: Nutrient uptake > nitrogen assimilation
Child terms with annotated genes: Nutrient uptake > nitrogen assimilation > nitrate uptake system > nitrate transceptor (NRT1.1) (4); Nutrient uptake > nitrogen assimilation > nitrate uptake system > signalling factor (NRG2) (2); Nutrient uptake > nitrogen assimilation > nitrate uptake system > nitrate-CPK-NLP signalling network (3); Nutrient uptake > nitrogen assimilation > nitrate uptake system > nitrate transporter (NRT2) (5); Nutrient uptake > nitrogen assimilation > nitrate uptake system > regulatory factor (NRT3) (2)
